AGORA2 Bacillus subtilis subsp spizizenii ATCC 6633: Pyruvate metabolism
Organism: Bacillus subtilis subsp spizizenii ATCC 6633
16 reactions and 22 genes.

- Aminoacetaldehyde + H2O + NAD+ <-> Glycine + 2 H+ + NADH in the cytosol. aldehyde dehydrogenase (aminoacetaldehyde, nad[c]) (EC 1.2.1.3), encoded by BSU6633_RS18135 or BSU6633_RS08275 or BSU6633_RS17550 or BSU6633_RS14780 or BSU6633_RS10165. MetaNetX MNXR27865.
- Acetaldehyde + CoA + NAD+ <-> Acetyl-CoA + H+ + NADH in the cytosol. acetaldehyde dehydrogenase (acetylating) (EC 1.2.1.10), no gene assigned. MetaNetX MNXR353.
- Acetyl-CoA + Carboxybiotin-carboxyl-carrier protein -> Holocarboxylase (biotin covalent bound to Lys residue of apoC) + Malonyl-CoA in the cytosol. Acetyl-CoA:carbon-dioxide ligase (ADP-forming) (EC 6.4.1.2), encoded by (BSU6633_RS06990 or BSU6633_RS00310) and (BSU6633_RS00310 or BSU6633_RS06995). MetaNetX MNXR48676.
- Acetyl-CoA + phosphate <-> Acetyl phosphate + CoA in the cytosol. phosphotransacetylase (EC 2.3.1.8), encoded by BSU6633_RS10315. MetaNetX MNXR4502.
- Acetate + ATP <-> Acetyl phosphate + ADP in the cytosol. acetate kinase (EC 2.7.2.1), encoded by BSU6633_RS07070. MetaNetX MNXR390.
- Acetyl phosphate + H2O -> Acetate + H+ + phosphate in the cytosol. acylphosphatase (2) (EC 3.6.1.7), encoded by BSU6633_RS08150. MetaNetX MNXR461.
- CO2 + NADH + Succinyl-CoA -> 2-Oxoglutarate + CoA + NAD+ in the cytosol. 2-Oxogluterate synthase (EC 1.2.4.2, 1.8.1.4, 2.3.1.61), encoded by BSU6633_RS14810 or BSU6633_RS14805. MetaNetX MNXR595.
- D-Glyceraldehyde + H+ + NADH <-> Glycerol + NAD+ in the cytosol. alcohol dehydrogenase (glycerol) (EC 1.1.1.1), encoded by BSU6633_RS01425 or BSU6633_RS01465. MetaNetX MNXR68334.
- butanol + NAD+ <-> Butanal + H+ + NADH in the cytosol. alcohol dehydrogenase (butanol) (EC 1.1.1.-), encoded by (BSU6633_RS13235 or BSU6633_RS13240) and unknown gene. MetaNetX MNXR15352.
- H2O + (S)-lactaldehyde + NAD+ -> 2 H+ + L-lactate + NADH in the cytosol. Lactaldehyde Dehydrogenase (EC 1.2.1.22), encoded by BSU6633_RS09655 and BSU6633_RS09655. Rhea 14280; KEGG R01446; MetaNetX MNXR101018.
- 2 Ferricytochrome c + L-lactate -> 2 Ferrocytochrome C + 2 H+ + Pyruvate in the cytosol. L-Lactate dehydrogenase, irreversible, encoded by BSU6633_RS04190.
- H2O + Pyruvate + Ubiquinone-8 -> Acetate + CO2 + Ubiquinol-8 in the cytosol. pyruvate oxidase (EC 1.2.2.2), encoded by BSU6633_RS03510. MetaNetX MNXR55841.
- L-lactate + Ubiquinone-8 -> Pyruvate + Ubiquinol-8 in the cytosol. L-Lactate dehydrogenase (ubiquinone) (EC 1.1.2.3), encoded by BSU6633_RS04190. MetaNetX MNXR55668.
- L-lactate + Menaquinone 8 -> Menaquinol 8 + Pyruvate in the cytosol. L-Lactate dehydrogenase (menaquinone) (EC 1.1.2.3), encoded by BSU6633_RS04190. MetaNetX MNXR69304.
- L-malate + NADP+ -> CO2 + NADPH + Pyruvate in the cytosol. Malic Enzyme (NADP) (EC 1.1.1.40), encoded by BSU6633_RS07000. Rhea 18256; KEGG R00216; MetaNetX MNXR101443.
- Dihydroxyacetone phosphate -> methylglyoxal + phosphate in the cytosol. Methylglyoxal Synthase (EC 4.2.3.3), encoded by BSU6633_RS02450. Rhea 17940; KEGG R01016; MetaNetX MNXR101551.